# Pentose and glucuronate interconversions - Pseudomonas fortuita
KEGG pathway pfou00040
Organism: Pseudomonas fortuita (Prokaryotes > Bacteria > other Gammaproteobacteria > Pseudomonas)
Genes are placed on KEGG's reference pathway by orthology. The organism may not use every step.
Class: Metabolism > Carbohydrate metabolism

Reactions
* UDP-glucose <=> UDP-glucuronate. UDP-glucose + H2O + 2 NAD+ <=> UDP-glucuronate + 2 NADH + 2 H+ (R00286, EC 1.1.1.22). Catalysed by UDPglucose 6-dehydrogenase: OZ911_13325.
* D-Glucose 1-phosphate => UDP-glucose. UTP + D-Glucose 1-phosphate <=> Diphosphate + UDP-glucose (R00289, EC 2.7.7.9). Catalysed by UTP--glucose-1-phosphate uridylyltransferase: galU (OZ911_18645).
* 2,5-Dioxopentanoate => 2-Oxoglutarate. 2,5-Dioxopentanoate + NADP+ + H2O <=> 2-Oxoglutarate + NADPH + H+ (R00264, EC 1.2.1.26). Catalysed by 2,5-dioxopentanoate dehydrogenase: OZ911_10840, OZ911_16185, OZ911_21810.
* 2,5-Dioxopentanoate => 2-Oxoglutarate. 2,5-Dioxopentanoate + NAD+ + H2O <=> 2-Oxoglutarate + NADH + H+ (R11768, EC 1.2.1.-). Catalysed by alpha-ketoglutaric semialdehyde dehydrogenase: OZ911_11380.
* D-Ribulose 5-phosphate <=> D-Xylulose 5-phosphate (R01529, EC 5.1.3.1). Catalysed by ribulose-phosphate 3-epimerase: rpe (OZ911_02265).
* D-Ribulose 1-phosphate <=> Glycerone phosphate + Glycolaldehyde (R12696, EC 4.1.2.17). Catalysed by L-fuculose-phosphate aldolase: OZ911_07670.
